Malonyl-CoA biosynthesis in Burkholderia territorii

Class: Lipid metabolism. Proteins placed by automatic annotation (unreviewed entries).

Sub-pathway: malonyl-CoA from acetyl-CoA
Step 1 of 1: biotin carboxylase (EC 6.3.4.14). Genes: WT27_26840 (A0A108L3U6)
  N(6)-biotinyl-L-lysyl-[protein] + hydrogencarbonate + ATP = N(6)-carboxybiotinyl-L-lysyl-[protein] + ADP + phosphate + H(+) [RHEA:13501]
Step 1 of 1: acetyl-CoA carboxytransferase (EC 2.1.3.15). Genes: accD (WT27_08355, A0A119AS13), accA (WT27_10195, A0A119GF37)
  N(6)-carboxybiotinyl-L-lysyl-[protein] + acetyl-CoA = N(6)-biotinyl-L-lysyl-[protein] + malonyl-CoA [RHEA:54728]
